Organism: Aegilops tauschii
Source: MapMan bin assignment (PLAZA 5.0)

Genes assigned to this bin (1):
- AET3Gv21119000

MapMan bin: Coenzyme metabolism > tetrapyrrol biosynthesis > heme biosynthesis and modification > phytochromobilin synthase
Identifier: 7.12.5.3
Parent bin: Coenzyme metabolism > tetrapyrrol biosynthesis > heme biosynthesis and modification
